Galactose metabolism in Parasedimentitalea huanghaiensis

Class: Carbohydrate metabolism. Proteins placed by automatic annotation (unreviewed entries).

Member: UDP-glucose 4-epimerase (EC 5.1.3.2). Genes: galE (GO984_12085, A0A6L6WH06)
  UDP-alpha-D-glucose = UDP-alpha-D-galactose [RHEA:22168]
